Organism: Fragaria vesca subsp. Vesca
Source: Fvesca_vescaCyc enzyme list, placed on PMN pathways by enzyme name (computationally predicted pathway/genome database)

Reactions in order:
1. H+ + ent-kaurene + dioxygen + NADPH => H2O + NADP+ + ent-kaurenol (EC 1.14.13.78)
   no enzyme is linked to this step in the database
2. ent-kaurenol + NADPH + H+ + dioxygen => ent-kaurenal + NADP+ + 2 H2O (EC 1.14.13.78)
   no enzyme is linked to this step in the database
3. ent-kaurenal + NADPH + dioxygen => ent-kaur-16-en-19-oate + NADP+ + H2O (EC 1.14.13.78)
   enzyme: ent-kaur-16-en-19-al oxidase, encoded by FvH4_2g22670, FvH4_2g40650
4. H+ + ent-kaur-16-en-19-oate + dioxygen + NADPH => ent-7α-hydroxykaur-16-en-19-oate + H2O + NADP+ (EC 1.14.13.79)
   no enzyme is linked to this step in the database
5. ent-7α-hydroxykaur-16-en-19-oate + NADPH + H+ + dioxygen => gibberellin A12-aldehyde + NADP+ + 2 H2O (EC 1.14.13.79)
   no enzyme is linked to this step in the database
6. gibberellin A12-aldehyde + NADPH + dioxygen => gibberellin A12 + NADP+ + H2O (EC 1.14.13.79)
   no enzyme is linked to this step in the database

Genes (2): FvH4_2g22670, FvH4_2g40650

The pathway described above is: GA12 biosynthesis

Identifier: PWY-5034
Synonyms: gibberellin A12 biosynthesis
Pathway class: Gibberellin and Gibberellin Precursor Biosynthesis
Part of: superpathway of gibberellin GA12 biosynthesis
Linked pathways: gibberellin A12 -> gibberellin biosynthesis I (non C-3, non C-13 hydroxylation) -> gibberellin biosynthesis II (early C-3 hydroxylation) -> gibberellin biosynthesis III (early C-13 hydroxylation); ent-kaurene -> ent-kaurene biosynthesis I
Evidence in the reference record: experimental
References: PMID 12805613

Summary (from the reference record of this pathway):
General information: The conversion of ent-kaurene into GA12 is the second step in the gibberellin biosynthesis pathway. In higher plants, this process occurs in the endoplasmic reticulum. This conversion requires six oxidation steps performed by two multifunctional enzymes: ent-kaurene oxidase, a membrane-associated cytochrome P450 monooxygenase and ent-kaurenoic acid oxidase another P450. The former catalyzes the sequential oxidation of the C-19 methyl group of ent-kaurene via the alcohol and the aldehyde to the carboxylic acid ent-kaurenoic acid; the latter catalyzes the triple oxidation of ent-kaurenoic acid first on C-7, then on C-6 (this step involves the contraction of ring B from six C atoms to five, thereby transforming the ent-kaurane carbon skeleton to the ent-gibberellane structure) and C-7 again to form GA12. GA12 is a branch point gibberellin in higher plants, further undergoing various oxidations and cyclizations to form the whole spectrum of gibberellins.
